# Lenep
Organism: Rattus norvegicus (translated from human by orthology)
Identifier: Q9WVB7
Protein name: Lens epithelial cell protein LEP503

Regulation collected from pathway and interaction resources:
- Myc (Myc proto-oncogene protein) induces transcription of Lenep [TFactS; PMID 11085504]